L-alanine degradation via transaminase pathway in Strigomonas culicis

Class: Amino-acid degradation. Proteins placed by automatic annotation (unreviewed entries).

Other members. Genes: STCU_06884 (S9U813), STCU_06386 (S9UB51), STCU_04407 (S9ULM0), STCU_08400 (S9V501), STCU_00974 (S9WIJ2)
